Archaeal ribosomal proteins in Pyrococcus abyssi GE5 Orsay

Genome GCF_000195935.2 (Euryarchaeota); 29 of 33 orthologous groups present.

- Rpl7Ae, Ribosomal protein L7Ae (RNA K-turn-binding protein) (COG1358): PAB_RS03555 (WP_048053601.1, 123 aa)
- RPP1A, Ribosomal protein L12E/L44/L45/RPP1/RPP2 (COG2058): PAB_RS09645 (WP_010868901.1, 107 aa)
- RPL14A, Ribosomal protein L14E/L6E/L27E (COG2163): PAB_RS06130 (WP_010868268.1, 82 aa)
- RPL15A, Ribosomal protein L15E (COG1632): PAB_RS04580 (WP_010867981.1, 194 aa)
- RPL18A, Ribosomal protein L18E (COG1727): PAB_RS02835 (WP_010867655.1, 120 aa)
- RPL19A, Ribosomal protein L19E (COG2147): PAB_RS01720 (WP_010867445.1, 151 aa)
- RPL20A, Ribosomal protein L20A (L18A) (COG2157): PAB_RS08215 (WP_010868640.1, 77 aa)
- RPL21A, Ribosomal protein L21E (COG2139): PAB_RS05890 (WP_010868223.1, 97 aa)
- RPL24A, Ribosomal protein L24E (COG2075): PAB_RS03565 (WP_010867792.1, 67 aa)
- RPL30E, Ribosomal protein L30E (COG1911): PAB_RS03295 (WP_010867741.1, 99 aa)
- RPL31A, Ribosomal protein L31E (COG2097): PAB_RS08205 (WP_010868638.1, 94 aa)
- Rpl32e, Ribosomal protein L32E (COG1717): PAB_RS01725 (WP_010867446.1, 130 aa)
- RPL34A, Ribosomal protein L34E (COG2174): PAB_RS06120 (WP_048146877.1, 91 aa)
- Rpl35A, Ribosomal protein L35AE/L33A (COG2451): PAB_RS02035 (WP_010867507.1, 87 aa)
- RPL43A, Ribosomal protein L37AE/L43A (COG1997): PAB_RS01455 (WP_010867396.1, 83 aa), PAB_RS08415 (WP_010868679.1, 224 aa)
- RPL37A, Ribosomal protein L37E (COG2126): PAB_RS03435 (WP_010867766.1, 62 aa)
- RPL39, Ribosomal protein L39E (COG2167): PAB_RS08200 (WP_010868637.1, 51 aa)
- RPL40A, Ribosomal protein L40E (COG1552): PAB_RS04490 (WP_010867964.1, 51 aa)
- RPL42A, Ribosomal protein L44E (COG1631): PAB_RS09295 (WP_010868833.1, 94 aa)
- RPS3A, Ribosomal protein S3AE (COG1890): PAB_RS00385 (WP_048147211.1, 199 aa)
- RPS4A, Ribosomal protein S4E (COG1471): PAB_RS01750 (WP_010867451.1, 243 aa)
- RPS6A, Ribosomal protein S6E (S10) (COG2125): PAB_RS07715 (WP_010868549.1, 125 aa)
- RPS8A, Ribosomal protein S8E (COG2007): PAB_RS06025 (WP_010868249.1, 127 aa)
- RPS17A, Ribosomal protein S17E (COG1383): PAB_RS04410 (WP_010867951.1, 67 aa)
- RPS19A, Ribosomal protein S19E (S16A) (COG2238): PAB_RS04370 (WP_010867943.1, 150 aa)
- RPS24A, Ribosomal protein S24E (COG2004): PAB_RS09140 (WP_010868806.1, 99 aa)
- RPS27ae, Ribosomal protein S27AE (COG1998): PAB_RS09145 (WP_013748365.1, 51 aa)
- RPS27A, Ribosomal protein S27E (COG2051): PAB_RS09290 (WP_048147173.1, 65 aa)
- RPS28A, Ribosomal protein S28E/S33 (COG2053): PAB_RS03560 (WP_010867791.1, 71 aa)
Not found in this genome: RPL13 (COG4352), RPS25 (COG4901), RPS26B (COG4830), RPS30 (COG4919)
